Organism: Legionella shakespearei DSM 23087. Proteins placed by automatic annotation (unreviewed entries).

Other members. Genes: acpP_2 (Lsha_1304, A0A0W0YW05), acpP_1 (Lsha_1227, A0A0W0YXY0)

Pathway: KDO(2)-lipid A biosynthesis (glycolipid biosynthesis) in Legionella shakespearei DSM 23087.
